MapMan bin: Lipid metabolism > glycerolipid biosynthesis > phosphatidylglycerol
Species: Zea mays
Database: MapMan bin assignment (PLAZA 5.0)
Identifier: 5.2.7
Parent bin: Lipid metabolism > glycerolipid biosynthesis
Child terms with annotated genes: Lipid metabolism > glycerolipid biosynthesis > phosphatidylglycerol > CDP-diacylglycerol synthase (5); Lipid metabolism > glycerolipid biosynthesis > phosphatidylglycerol > phosphatidylglycerophosphate synthase (PGPS) (4); Lipid metabolism > glycerolipid biosynthesis > phosphatidylglycerol > phosphatidylglycerophosphate phosphatase (PGPP) (1); Lipid metabolism > glycerolipid biosynthesis > phosphatidylglycerol > phosphatidylglycerophosphate phosphatase (PTPMT) (4)

Lipid metabolism > glycerolipid biosynthesis > phosphatidylglycerol > CDP-diacylglycerol synthase (5):
- LOC100284438 (uncharacterized LOC100284438)
- LOC100283421 (phosphatidate cytidylyltransferase)
- LOC100284256 (phosphatidate cytidylyltransferase)
- LOC100194409 (phosphatidate cytidylyltransferase)
- LOC100284896 (phosphatidate cytidylyltransferase)

Lipid metabolism > glycerolipid biosynthesis > phosphatidylglycerol > phosphatidylglycerophosphate synthase (PGPS) (4):
- LOC100284703 (CDP-diacylglycerol--glycerol-3-phosphate 3-phosphatidyltransferase)
- LOC100281305 (uncharacterized LOC100281305)
- Zm00001eb266220
- Zm00001eb071220

Lipid metabolism > glycerolipid biosynthesis > phosphatidylglycerol > phosphatidylglycerophosphate phosphatase (PGPP) (1):
LOC100216900

Lipid metabolism > glycerolipid biosynthesis > phosphatidylglycerol > phosphatidylglycerophosphate phosphatase (PTPMT) (4):
LOC100282515, LOC100383730, LOC732724, LOC732727
